Organism: Desulfoluna butyratoxydans. Proteins placed by automatic annotation (unreviewed entries).

Sub-pathway: S-adenosyl-L-methionine from L-methionine
Step 1 of 1: methionine adenosyltransferase (EC 2.5.1.6). Genes: metK (MSL71_13130, A0A4U8YK05)
  L-methionine + ATP + H2O = S-adenosyl-L-methionine + phosphate + diphosphate [RHEA:21080]

Pathway: S-adenosyl-L-methionine biosynthesis (amino-acid biosynthesis) in Desulfoluna butyratoxydans.
